# Zosma217g00170 targets

Organism: Zostera marina
Source: PlantRegMap
Method: promoter scan with the factor's binding motif, no further support

Genes with the motif in their promoter (120):
Zosma107g00330, Zosma10g00300, Zosma110g00180, Zosma113g00170, Zosma114g00650, Zosma121g00170, Zosma121g00600, Zosma122g00900, Zosma123g00810, Zosma129g00070, Zosma12g00110, Zosma12g00400, Zosma130g00140, Zosma136g00220, Zosma144g00260, Zosma145g00030, Zosma146g00120, Zosma146g00250, Zosma151g00020, Zosma153g00190, Zosma155g00330, Zosma156g00050, Zosma15g01610, Zosma161g00220, Zosma162g00500,
Zosma163g00150, Zosma166g00760, Zosma16g00810, Zosma16g01260, Zosma174g00220, Zosma177g00370, Zosma177g00420, Zosma181g00150, Zosma185g00130, Zosma18g00780, Zosma190g00130, Zosma192g00260, Zosma198g00010, Zosma1g01380, Zosma1g02480, Zosma1g02620, Zosma1g03760, Zosma20g00250, Zosma20g00440, Zosma213g00160, Zosma221g00100, Zosma223g00060, Zosma234g00330, Zosma240g00040, Zosma240g00280,
Zosma246g00140, Zosma248g00480, Zosma249g00010, Zosma24g01260, Zosma250g00050, Zosma259g00150, Zosma259g00210, Zosma25g00020, Zosma26g01320, Zosma289g00010, Zosma291g00130, Zosma291g00140, Zosma29g01190, Zosma2g01530, Zosma305g00150, Zosma310g00020, Zosma317g00310, Zosma31g00120, Zosma31g01570, Zosma330g00060, Zosma33g01030, Zosma37g00820, Zosma386g00010, Zosma38g00350, Zosma3g00180,
Zosma3g00190, Zosma3g00200, Zosma3g00450, Zosma3g01000, Zosma3g01170, Zosma40g00520, Zosma419g00050, Zosma42g01010, Zosma42g01180, Zosma42g01190, Zosma44g00110, Zosma44g00440, Zosma45g00070, Zosma47g00040, Zosma47g00590, Zosma4g01460, Zosma52g01130, Zosma538g00090, Zosma53g00610, Zosma54g00300, Zosma55g00160, Zosma56g00610, Zosma56g01230, Zosma57g00600, Zosma59g00630,
Zosma61g00090, Zosma64g00780, Zosma66g00150, Zosma67g00520, Zosma68g00370, Zosma70g00590, Zosma71g00160, Zosma736g00010, Zosma73g00140, Zosma74g00060, Zosma74g00990, Zosma7g01020, Zosma82g00490, Zosma89g00590, Zosma91g00020, Zosma91g00030, Zosma91g00830, Zosma96g00050, Zosma98g00540, Zosma9g00460
